Predicted complex LRRC52-NETO1-OR10A4
Organism: Homo sapiens
Complex Portal accession: CPX-16669

Components:
LRRC52 (Leucine-rich repeat-containing protein 52, UniProt Q8N7C0)
NETO1 (Neuropilin and tolloid-like protein 1, UniProt Q8TDF5)
OR10A4 (Olfactory receptor 10A4, UniProt Q9H209)

hu.MAP: huMAP3_13065.1
Evidence: machine learning method evidence used in automatic assertion (ECO:0008004)